Organism: Populus trichocarpa. Proteins placed by automatic annotation (unreviewed entries).

Sub-pathway: L-glutamate from 2-oxoglutarate and L-glutamine (NAD(+) route)
Step 1 of 1: glutamate synthase (NADH) (EC 1.4.1.14). Genes: POPTR_015G017500 (A0A2K1XGK9), POPTR_015G018101v4 (A0A2K1XGM0)
  2 L-glutamate + NAD(+) = L-glutamine + 2-oxoglutarate + NADH + H(+) [RHEA:13753]

Not placed at a step:
Other members. Genes: POPTR_012G000700 (A0A3N7FU16)

Pathway: L-glutamate biosynthesis via GLT pathway (amino-acid biosynthesis) in Populus trichocarpa.
